Pathway: Propanoate metabolism - Paenibacillus lutimineralis
KEGG pathway plut00640
Organism: Paenibacillus lutimineralis (Prokaryotes > Bacteria > Bacilli > Paenibacillus)
Derived from the reference map by orthology, which does not show that the pathway is active here.
Class: Metabolism > Carbohydrate metabolism

Reactions:
Oxaloacetate + Propanoyl-CoA <=> 2-Methylcitrate. 2-Methylcitrate + CoA <=> Propanoyl-CoA + Oxaloacetate + H2O (R00931, EC 2.3.3.5). Catalysed by 2-methylcitrate synthase: EI981_19925.
(Z)-But-2-ene-1,2,3-tricarboxylate <=> (2S,3R)-3-Hydroxybutane-1,2,3-tricarboxylate. (2S,3R)-3-Hydroxybutane-1,2,3-tricarboxylate <=> (Z)-But-2-ene-1,2,3-tricarboxylate + H2O (R04425, EC 4.2.1.99). Catalysed by aconitate hydratase A / 2-methylisocitrate dehydratase: acnA (EI981_03725).
Propanoyl-CoA <=> Propionyladenylate. Propionyladenylate + CoA <=> AMP + Propanoyl-CoA (R00926, EC 6.2.1.1). Catalysed by acetyl-CoA synthetase: acsA (EI981_09145).
Propionyladenylate <=> Propanoate. ATP + Propanoate <=> Diphosphate + Propionyladenylate (R01354, EC 6.2.1.1). Catalysed by acetyl-CoA synthetase: acsA.
Propanoyl-CoA => 2-Oxobutanoate. 2 Oxidized ferredoxin + 2-Oxobutanoate + CoA <=> 2 Reduced ferredoxin + Propanoyl-CoA + CO2 + 2 H+ (R01199, EC 1.2.7.1). Catalysed by pyruvate ferredoxin oxidoreductase alpha subunit: EI981_17340; pyruvate ferredoxin oxidoreductase gamma subunit: EI981_17345.
Propanoyl phosphate <=> Propanoyl-CoA. Propanoyl-CoA + Orthophosphate <=> Propanoyl phosphate + CoA (R00921, EC 2.3.1.8). Catalysed by putative phosphotransacetylase: pduL (EI981_17395), pduL (EI981_26490).
2-Oxobutanoate <=> Propanoyl-CoA. 2-Oxobutanoate + CoA <=> Propanoyl-CoA + Formate (R06987, EC 2.3.1.54). Catalysed by formate C-acetyltransferase: pflB (EI981_09655).
Thiamin diphosphate + 2-Oxobutanoate => 2-(alpha-Hydroxypropyl)thiamine diphosphate. 2-Oxobutanoate + Thiamin diphosphate <=> 2-(alpha-Hydroxypropyl)thiamine diphosphate + CO2 (R10996, EC 1.2.4.4). Catalysed by 2-oxoisovalerate dehydrogenase E1 component subunit alpha: EI981_09970; 2-oxoisovalerate dehydrogenase E1 component subunit beta: EI981_09975.
2-(alpha-Hydroxypropyl)thiamine diphosphate + Enzyme N6-(lipoyl)lysine <=> Enzyme N6-(S-propyldihydrolipoyl)lysine + Thiamin diphosphate (R10997, EC 1.2.4.4). Catalysed by 2-oxoisovalerate dehydrogenase E1 component subunit alpha: EI981_09970; 2-oxoisovalerate dehydrogenase E1 component subunit beta: EI981_09975.
Enzyme N6-(S-propyldihydrolipoyl)lysine => Enzyme N6-(dihydrolipoyl)lysine + Propanoyl-CoA. Propanoyl-CoA + Enzyme N6-(dihydrolipoyl)lysine <=> CoA + Enzyme N6-(S-propyldihydrolipoyl)lysine (R10998, EC 2.3.1.168). Catalysed by 2-oxoisovalerate dehydrogenase E2 component (dihydrolipoyl transacylase): EI981_09980.
Enzyme N6-(dihydrolipoyl)lysine => Enzyme N6-(lipoyl)lysine. Enzyme N6-(dihydrolipoyl)lysine + NAD+ <=> Enzyme N6-(lipoyl)lysine + NADH + H+ (R07618, EC 1.8.1.4). Catalysed by dihydrolipoyl dehydrogenase: lpdA (EI981_09965), lpdA (EI981_11420), lpdA (EI981_12330), lpdA (EI981_18945).
Propanoate <=> Propanoyl phosphate. ATP + Propanoate <=> ADP + Propanoyl phosphate (R01353, EC 2.7.2.1). Catalysed by acetate kinase: EI981_10585.
Propenoyl-CoA => Propanoyl-CoA. Propanoyl-CoA + NADP+ <=> Propenoyl-CoA + NADPH + H+ (R00919, EC 1.3.1.-). Catalysed by acrylyl-CoA reductase (NADPH): EI981_17335.
Acetyl-CoA => Malonyl-CoA. ATP + Acetyl-CoA + HCO3- <=> ADP + Orthophosphate + Malonyl-CoA (R00742, EC 6.4.1.2). Catalysed by acetyl-CoA carboxylase, biotin carboxylase subunit: accC (EI981_09865); acetyl-CoA carboxylase carboxyl transferase subunit alpha: EI981_19955; acetyl-CoA carboxylase carboxyl transferase subunit beta: EI981_19960; acetyl-CoA carboxylase biotin carboxyl carrier protein: accB (EI981_09860).
Succinate <=> Succinyl-CoA. ATP + Succinate + CoA <=> ADP + Orthophosphate + Succinyl-CoA (R00405, EC 6.2.1.5). Catalysed by succinyl-CoA synthetase alpha subunit: sucD (EI981_17890); succinyl-CoA synthetase beta subunit: EI981_17895.
2-Hydroxybutanoic acid <=> 2-Oxobutanoate. 2-Hydroxybutanoic acid + NAD+ <=> 2-Oxobutanoate + NADH + H+ (R01000, EC 1.1.1.27). Catalysed by L-lactate dehydrogenase: EI981_11680.
Glycerone phosphate => Methylglyoxal. Glycerone phosphate <=> Methylglyoxal + Orthophosphate (R01016, EC 4.2.3.3). Catalysed by methylglyoxal synthase: mgsA (EI981_10505).
Hydroxyacetone => Propane-1,2-diol. Propane-1,2-diol + NAD+ <=> Hydroxyacetone + NADH + H+ (R10717, EC 1.1.1.6). Catalysed by glycerol dehydrogenase: EI981_10645, EI981_21130.
(S)-Lactaldehyde <=> Methylglyoxal. (S)-Lactaldehyde + NADP+ <=> Methylglyoxal + NADPH + H+ (R02260, EC 1.1.1.283). Catalysed by methylglyoxal/glyoxal reductase: EI981_18835.
(S)-Lactaldehyde <=> Methylglyoxal. (S)-Lactaldehyde + NAD+ <=> Methylglyoxal + NADH + H+ (R10715, EC 1.1.1.6). Catalysed by glycerol dehydrogenase: EI981_10645, EI981_21130.

Compounds on the reference map, across all species:
Acetyl-CoA; Oxaloacetate; Succinate; Thiamin diphosphate; Malonyl-CoA; Succinyl-CoA; beta-Alanine; Propanoyl-CoA; 2-Oxobutanoate; Glycerone phosphate; Propanoate; (S)-Lactate; 3-Oxopropanoate; (S)-Lactaldehyde; Propanal; Acrylic acid; Methylglyoxal; Propane-1,2-diol; (S)-Methylmalonyl-CoA; Propynoate; Lactoyl-CoA; Propenoyl-CoA; 3-Hydroxypropanoate; (R)-Methylmalonyl-CoA; Methylmalonate; 2-Methylcitrate; beta-Alanyl-CoA; Propanoyl phosphate; (Z)-But-2-ene-1,2,3-tricarboxylate; (2S,3R)-3-Hydroxybutane-1,2,3-tricarboxylate; Hydroxyacetone; 3-Hydroxypropionyl-CoA; Propane-1-ol; Propionyladenylate; 2-Hydroxybutanoic acid; 3-Oxopropionyl-CoA; (S)-Methylmalonate semialdehyde; Enzyme N6-(lipoyl)lysine; Enzyme N6-(dihydrolipoyl)lysine; 2-(alpha-Hydroxypropyl)thiamine diphosphate; Enzyme N6-(S-propyldihydrolipoyl)lysine; 2-Methyl-trans-aconitate

Related pathways:
Glycolysis / Gluconeogenesis; Citrate cycle (TCA cycle); Glycine, serine and threonine metabolism; Cysteine and methionine metabolism; Valine, leucine and isoleucine degradation; beta-Alanine metabolism; Pyruvate metabolism; C5-Branched dibasic acid metabolism; Pantothenate and CoA biosynthesis
